DNA replication in Corynebacterium oculi

Class: Genetic information processing. Proteins placed by automatic annotation (unreviewed entries).

Member: ribonucleoside-diphosphate reductase (EC 1.17.4.1). Genes: nrdF2_1 (Cocul_00018, A0A0Q0YER9), nrdF2_2 (Cocul_00105, A0A0Q0YEY2), nrdE2 (Cocul_00016, A0A0Q0Z5U3)
  a 2'-deoxyribonucleoside 5'-diphosphate + [thioredoxin]-disulfide + H2O = a ribonucleoside 5'-diphosphate + [thioredoxin]-dithiol [RHEA:23252]
